A KEGG organism pathway
Organism: Anopheles funestus (African malaria mosquito) (Eukaryotes > Animals > Insects > Diptera)
Genes are placed on KEGG's reference pathway by orthology. The organism may not use every step.

Reaction sequence 1
Step 1: L-Ornithine <=> L-Glutamate 5-semialdehyde. L-Ornithine + 2-Oxoglutarate <=> L-Glutamate 5-semialdehyde + L-Glutamate (R00667, EC 2.6.1.13). Catalysed by ornithine--oxo-acid transaminase: Oat (125770459).
Step 2: L-Glutamate 5-semialdehyde <=> (S)-1-Pyrroline-5-carboxylate. L-Glutamate 5-semialdehyde <=> (S)-1-Pyrroline-5-carboxylate + H2O (R03314). Non-enzymatic.
Step 3: (S)-1-Pyrroline-5-carboxylate <=> L-Proline. L-Proline + NAD+ <=> (S)-1-Pyrroline-5-carboxylate + NADH + H+ (R01248, EC 1.5.1.2). Catalysed by pyrroline-5-carboxylate reductase: P5cr (125765820), P5cr-2 (125770007). Alternatively: L-Proline + NADP+ <=> (S)-1-Pyrroline-5-carboxylate + NADPH + H+ (R01251, EC 1.5.1.2). Catalysed by pyrroline-5-carboxylate reductase: P5cr, P5cr-2.
Step 4: L-Proline => (S)-1-Pyrroline-5-carboxylate. L-Proline + Quinone <=> (S)-1-Pyrroline-5-carboxylate + Hydroquinone (R01253, EC 1.5.5.2). Catalysed by proline dehydrogenase: slgA (125761477).

Reaction sequence 2
Step 1: L-Glutamate => L-Glutamyl 5-phosphate. ATP + L-Glutamate <=> ADP + L-Glutamyl 5-phosphate (R00239, EC 2.7.2.11). Catalysed by delta-1-pyrroline-5-carboxylate synthetase: P5CS (125764966).
Step 2: L-Glutamyl 5-phosphate => L-Glutamate 5-semialdehyde. L-Glutamate 5-semialdehyde + Orthophosphate + NADP+ <=> L-Glutamyl 5-phosphate + NADPH + H+ (R03313, EC 1.2.1.41). Catalysed by delta-1-pyrroline-5-carboxylate synthetase: P5CS.
Step 3: L-Glutamate 5-semialdehyde <=> (S)-1-Pyrroline-5-carboxylate. L-Glutamate 5-semialdehyde <=> (S)-1-Pyrroline-5-carboxylate + H2O (R03314). Non-enzymatic.
Step 4: (S)-1-Pyrroline-5-carboxylate <=> L-Proline. Reaction R01251 (P5cr, P5cr-2), as in step 3 of reaction sequence 1.

Reaction sequence 3
Step 1: L-Arginine => L-Ornithine. L-Arginine + H2O <=> L-Ornithine + Urea (R00551, EC 3.5.3.1). Catalysed by arginase: arg (125766349).
Step 2: L-Ornithine => Putrescine. L-Ornithine <=> Putrescine + CO2 (R00670, EC 4.1.1.17). Catalysed by ornithine decarboxylase: 125767971, 125767973, 125767974, 125767976, 125767981, 125769809, 125769895.

Reaction sequence 4 (genes listed for only part of it)
Step 1: Putrescine => N-Acetylputrescine. Reaction R01156. No gene is listed for this step.
Step 2: N-Acetylputrescine => N4-Acetylaminobutanal. N-Acetylputrescine + H2O + Oxygen <=> N4-Acetylaminobutanal + Ammonia + Hydrogen peroxide (R04025, EC 1.4.3.4). Catalysed by monoamine oxidase: shps (125771637).
Step 3: N4-Acetylaminobutanal => 4-Acetamidobutanoate. N4-Acetylaminobutanal + NAD+ + H2O <=> 4-Acetamidobutanoate + NADH + H+ (R05050, EC 1.2.1.3). Catalysed by aldehyde dehydrogenase (NAD+): 125761710, Aldh (125762067), 125766128; aldehyde dehydrogenase family 7 member A1: Aldh7A1 (125772824).
Step 4: 4-Acetamidobutanoate => 4-Aminobutanoate. Reaction R01987. No gene is listed for this step.

Reaction sequence 5 (genes listed for only part of it)
Step 1: L-Arginine => Agmatine. Reaction R00566. No gene is listed for this step.
Step 2: Agmatine => Putrescine. Reaction R01157. No gene is listed for this step.
Step 3: New starting compound: S-Adenosyl-L-methionine => S-Adenosylmethioninamine. S-Adenosyl-L-methionine + H+ <=> S-Adenosylmethioninamine + CO2 (R00178, EC 4.1.1.50). Catalysed by S-adenosylmethionine decarboxylase: SamDC (125762443).
Step 4: S-Adenosylmethioninamine + Putrescine => Spermidine. S-Adenosylmethioninamine + Putrescine <=> 5'-Methylthioadenosine + Spermidine (R01920, EC 2.5.1.16). Catalysed by spermidine synthase: SpdS (125766896).

Further reactions
L-Glutamate 5-semialdehyde => L-Glutamate. L-Glutamate 5-semialdehyde + NADP+ + H2O <=> L-Glutamate + NADPH + H+ (R13148, EC 1.2.1.88). Catalysed by 1-pyrroline-5-carboxylate dehydrogenase: P5CDh1 (125760795).
L-Arginine => L-Arginine phosphate. ATP + L-Arginine <=> ADP + L-Arginine phosphate (R00554, EC 2.7.3.3). Catalysed by arginine kinase: 125766417, 125770580.
L-Arginine => N(omega)-Hydroxyarginine. L-Arginine + Oxygen + NADPH + H+ <=> N(omega)-Hydroxyarginine + NADP+ + H2O (R00558, EC 1.14.13.39). Catalysed by nitric-oxide synthase, brain: Nos (125765250).
N(omega)-Hydroxyarginine => Nitric oxide. NADPH + 2 N(omega)-Hydroxyarginine + 2 Oxygen + H+ <=> NADP+ + 2 Nitric oxide + 2 L-Citrulline + 2 H2O (R00111, EC 1.14.13.39). Catalysed by nitric-oxide synthase, brain: Nos.
4-Aminobutanoate => Homocarnosine. Homocarnosine + H2O <=> 4-Aminobutanoate + L-Histidine (R01992, EC 3.4.13.18). Catalysed by cytosolic nonspecific dipeptidase: Cndp2 (125768687).
4-Aminobutyraldehyde => 4-Aminobutanoate. 4-Aminobutyraldehyde + NADP+ + H2O <=> 4-Aminobutanoate + NADPH + H+ (R01986, EC 1.2.1.3). Catalysed by aldehyde dehydrogenase (NAD+): 125761710, Aldh, 125766128; aldehyde dehydrogenase family 7 member A1: Aldh7A1.
4-Aminobutyraldehyde => 4-Aminobutanoate. 4-Aminobutyraldehyde + NAD+ + H2O <=> 4-Aminobutanoate + NADH + H+ (R02549, EC 1.2.1.3). Catalysed by aldehyde dehydrogenase (NAD+): 125761710, Aldh, 125766128; aldehyde dehydrogenase family 7 member A1: Aldh7A1.
Putrescine => N-Acetylputrescine. Acetyl-CoA + Putrescine <=> CoA + N-Acetylputrescine (R01154, EC 2.3.1.57). Catalysed by diamine N-acetyltransferase: 125765828.
S-Adenosylmethioninamine + Spermidine => Spermine. S-Adenosylmethioninamine + Spermidine <=> 5'-Methylthioadenosine + Spermine (R02869, EC 2.5.1.22). Catalysed by spermine synthase: Sms (125771582).
Spermine => Spermidine. Spermine + Oxygen + H2O <=> Spermidine + 3-Aminopropanal + Hydrogen peroxide (R09076, EC 1.5.3.16). Catalysed by spermine oxidase: 125768596.
L-Glutamate 5-semialdehyde => L-Glutamate. L-Glutamate 5-semialdehyde + NAD+ + H2O <=> L-Glutamate + NADH + H+ (R00245, EC 1.2.1.88). Catalysed by 1-pyrroline-5-carboxylate dehydrogenase: P5CDh1.
(S)-1-Pyrroline-5-carboxylate => L-Glutamate. (S)-1-Pyrroline-5-carboxylate + NAD+ + 2 H2O <=> L-Glutamate + NADH + H+ (R00707, EC 1.2.1.88). Catalysed by 1-pyrroline-5-carboxylate dehydrogenase: P5CDh1.
L-Proline => Hydroxyproline. L-Proline + 2-Oxoglutarate + Oxygen <=> Hydroxyproline + Succinate + CO2 (R01252, EC 1.14.11.2). Catalysed by prolyl 4-hydroxylase: 125771327, 125774635, 125774872.
L-1-Pyrroline-3-hydroxy-5-carboxylate => Hydroxyproline. Hydroxyproline + NAD+ <=> L-1-Pyrroline-3-hydroxy-5-carboxylate + NADH + H+ (R03291, EC 1.5.1.2). Catalysed by pyrroline-5-carboxylate reductase: P5cr, P5cr-2.
L-1-Pyrroline-3-hydroxy-5-carboxylate => Hydroxyproline. Hydroxyproline + NADP+ <=> L-1-Pyrroline-3-hydroxy-5-carboxylate + NADPH + H+ (R03293, EC 1.5.1.2). Catalysed by pyrroline-5-carboxylate reductase: P5cr, P5cr-2.
L-4-Hydroxyglutamate semialdehyde => L-erythro-4-Hydroxyglutamate. L-erythro-4-Hydroxyglutamate + NADH + H+ <=> L-4-Hydroxyglutamate semialdehyde + NAD+ + H2O (R05051, EC 1.2.1.88). Catalysed by 1-pyrroline-5-carboxylate dehydrogenase: P5CDh1.
L-erythro-4-Hydroxyglutamate => (4R)-4-Hydroxy-2-oxoglutarate. L-erythro-4-Hydroxyglutamate + 2-Oxoglutarate <=> (4R)-4-Hydroxy-2-oxoglutarate + L-Glutamate (R05052, EC 2.6.1.1). Catalysed by aspartate aminotransferase, cytoplasmic: Got1 (125761289); aspartate aminotransferase, mitochondrial: Got2 (125762531).
L-1-Pyrroline-3-hydroxy-5-carboxylate => L-erythro-4-Hydroxyglutamate. L-1-Pyrroline-3-hydroxy-5-carboxylate + NAD+ + 2 H2O <=> L-erythro-4-Hydroxyglutamate + NADH + H+ (R04444, EC 1.2.1.88). Catalysed by 1-pyrroline-5-carboxylate dehydrogenase: P5CDh1.
L-1-Pyrroline-3-hydroxy-5-carboxylate => L-erythro-4-Hydroxyglutamate. L-1-Pyrroline-3-hydroxy-5-carboxylate + NADP+ + 2 H2O <=> L-erythro-4-Hydroxyglutamate + NADPH + H+ (R04445, EC 1.2.1.88). Catalysed by 1-pyrroline-5-carboxylate dehydrogenase: P5CDh1.
D-Proline => 1-Pyrroline-2-carboxylate. D-Proline + Oxygen <=> 1-Pyrroline-2-carboxylate + Hydrogen peroxide (R02894, EC 1.4.3.3). Catalysed by D-amino-acid oxidase: 125765853, Daao2 (125775209).
Peptide => L-Proline. Peptide + H2O <=> L-Proline + Peptide (R00135, EC 3.4.11.5). Catalysed by cytosol aminopeptidase: 125761223, 125764646, 125765368.

Name of this pathway: Arginine and proline metabolism - Anopheles funestus (African malaria mosquito)
KEGG pathway afun00330
Class: Metabolism > Amino acid metabolism

Modules complete in this genome
Polyamine biosynthesis, arginine => ornithine => putrescine (M00134)
GABA biosynthesis, eukaryotes, putrescine => GABA (M00135)
Proline biosynthesis, glutamate => proline (M00015)
Proline degradation, proline => glutamate (M00970)
Proline metabolism (M00972)
